EMBL GEMs Paenibacillus pasadenensis DSM 19293: Purine metabolism
Organism: Paenibacillus pasadenensis DSM 19293
4 reactions and 5 genes.
The model file names no subsystems; reactions are grouped by the subsystem or pathway that their identifiers have in BiGG, VMH, KEGG or MetaCyc, so a group may be only a fragment of its pathway.

reaction | equation | compartment | EC | gene rule | PMID
Deoxyadenosine kinase | ATP + Deoxyadenosine → ADP + DAMP + H+ | cytosol | 2.7.1.76 | WP_043111204.1 | -
Deoxyguanosine kinase | ATP + Deoxyguanosine → ADP + DGMP + H+ | cytosol | 2.7.1.113, 2.7.1.145, 2.7.1.74 | WP_028598563.1 | -
Gnnuc | Guanosine + H2O → Guanine + D-Ribose | cytosol | 3.2.2.8 | WP_043111723.1 | -
Nucleoside diphosphate kinase  ATPIDP | ATP + IDP → ADP + ITP | cytosol | 2.7.4.6 | WP_028597233.1 or WP_028599771.1 | -

Genes: WP_043111204.1, WP_028598563.1, WP_043111723.1, WP_028597233.1, WP_028599771.1